# Biotin metabolism - Renibacterium salmoninarum
KEGG pathway rsa00780
Organism: Renibacterium salmoninarum (Prokaryotes > Bacteria > Actinomycetota > Renibacterium)
The steps and any description are KEGG's general ones. This genome's genes are matched to them by orthology.
Class: Metabolism > Metabolism of cofactors and vitamins

Biotin (vitamin H or vitamin B7) is the essential cofactor of biotin-dependent carboxylases, such as pyruvate carboxylase and acetyl-CoA carboxylase. Mammals cannot synthesize biotin, while in bacteria, fungi, and plants it is synthesized from pimelate thioester through different pathways. In E. coli and many organisms, pimelate thioester is derived from malonyl-ACP. The pathway starts with the methylation to malonyl-ACP methyl ester, followed by the fatty acid chain elongation cycle to form pimeloyl-ACP methyl ester, which is then demethylated to form pimeloyl-ACP. Pimeloyl-ACP is converted to biotin through the final four steps in the biotin bicyclic ring assembly, which are conserved among biotin-producing organisms. In B. subtilis, biotin is derived from pimeloyl-ACP formed by oxidative cleavage of long-chain acyl-ACPs. Some bacteria synthesize biotin from pimeloyl-CoA derived from pimelate. Biotin is covalently attached to biotin-dependent carboxylase by biotin protein ligase, also known as holocarboxylase synthase in mammals, to form an active holocarboxylase. After degradation of the biotinylated carboxylase into biocytin, it is further degraded by biotinidase to release free biotin, which is recycled in holocarboxylase synthesis. Biotin is catabolized by beta-oxidation of the valeric acid side chain or oxidation of sulfur in the heterocyclic ring.

Biotin biosynthesis, pimeloyl-ACP/CoA => biotin (module M00123, complete in this genome):
(1) Pimeloyl-[acyl-carrier protein] => 8-Amino-7-oxononanoate. Pimeloyl-[acyl-carrier protein] + L-Alanine <=> 8-Amino-7-oxononanoate + Acyl-carrier protein + CO2 (R10124, EC 2.3.1.47). Catalysed by 8-amino-7-oxononanoate synthase: RSal33209_0560.
(2) New starting compound: Pimeloyl-CoA => 8-Amino-7-oxononanoate. Pimeloyl-CoA + L-Alanine <=> 8-Amino-7-oxononanoate + CoA + CO2 (R03210, EC 2.3.1.47). Catalysed by 8-amino-7-oxononanoate synthase: RSal33209_0560.
(3) 8-Amino-7-oxononanoate => 7,8-Diaminononanoate. S-Adenosyl-L-methionine + 8-Amino-7-oxononanoate <=> S-Adenosyl-4-methylthio-2-oxobutanoate + 7,8-Diaminononanoate (R03231, EC 2.6.1.62). Catalysed by adenosylmethionine---8-amino-7-oxononanoate aminotransferase: RSal33209_0558.
(4) 7,8-Diaminononanoate => Dethiobiotin. ATP + 7,8-Diaminononanoate + CO2 <=> ADP + Orthophosphate + Dethiobiotin (R03182, EC 6.3.3.3). Catalysed by dethiobiotin synthetase: RSal33209_0562.
(5) Dethiobiotin => Biotin. Dethiobiotin + Sulfur donor + 2 S-Adenosyl-L-methionine + 2 e- + 2 H+ <=> Biotin + 2 L-Methionine + 2 5'-Deoxyadenosine (R01078, EC 2.8.1.6). Catalysed by biotin synthase: RSal33209_0557.

Further reactions:
* Malonyl-[acp] methyl ester => 3-Ketoglutaryl-[acp] methyl ester. Malonyl-[acp] methyl ester + Malonyl-[acyl-carrier protein] <=> 3-Ketoglutaryl-[acp] methyl ester + CO2 + Acyl-carrier protein (R10115, EC 2.3.1.179). Catalysed by 3-oxoacyl-[acyl-carrier-protein] synthase II: RSal33209_1099, RSal33209_3095.
* 3-Ketoglutaryl-[acp] methyl ester => 3-Hydroxyglutaryl-[acp] methyl ester. 3-Ketoglutaryl-[acp] methyl ester + NADPH + H+ <=> 3-Hydroxyglutaryl-[acp] methyl ester + NADP+ (R10116, EC 1.1.1.100). Catalysed by 3-oxoacyl-[acyl-carrier protein] reductase: RSal33209_2098, RSal33209_3061, RSal33209_2071, RSal33209_2130, RSal33209_2097.
* Glutaryl-[acp] methyl ester => 3-Ketopimeloyl-[acp] methyl ester. Glutaryl-[acp] methyl ester + Malonyl-[acyl-carrier protein] <=> 3-Ketopimeloyl-[acp] methyl ester + CO2 + Acyl-carrier protein (R10119, EC 2.3.1.179). Catalysed by 3-oxoacyl-[acyl-carrier-protein] synthase II: RSal33209_1099, RSal33209_3095.
* 3-Ketopimeloyl-[acp] methyl ester => 3-Hydroxypimeloyl-[acp] methyl ester. 3-Ketopimeloyl-[acp] methyl ester + NADPH + H+ <=> 3-Hydroxypimeloyl-[acp] methyl ester + NADP+ (R10120, EC 1.1.1.100). Catalysed by 3-oxoacyl-[acyl-carrier protein] reductase: RSal33209_2098, RSal33209_3061, RSal33209_2071, RSal33209_2130, RSal33209_2097.
* 8-Amino-7-(carboxyamino)nonanoate => Dethiobiotin. 8-Amino-7-(carboxyamino)nonanoate + ATP <=> Dethiobiotin + ADP + Orthophosphate (R12934, EC 6.3.3.3). Catalysed by dethiobiotin synthetase: RSal33209_0562.
* Biotin => Biotinyl-5'-AMP. ATP + Biotin <=> Diphosphate + Biotinyl-5'-AMP (R01074, EC 6.3.4.15). Catalysed by BirA family transcriptional regulator, biotin operon repressor / biotin---[acetyl-CoA-carboxylase] ligase: RSal33209_2950.
* Biotinyl-5'-AMP => Holo-[carboxylase]. Biotinyl-5'-AMP + Apo-[carboxylase] <=> AMP + Holo-[carboxylase] (R05145, EC 6.3.4.15). Catalysed by BirA family transcriptional regulator, biotin operon repressor / biotin---[acetyl-CoA-carboxylase] ligase: RSal33209_2950.

Modules complete in this genome:
* Biotin biosynthesis, pimeloyl-ACP/CoA => biotin (M00123)
